Fatty acids biosynthesis in Candidatus Chazhemtobacterium aquaticus

Genome GCF_009936135.1 (Other_Bacteria); 1 of 15 orthologous groups present.

- FabG, 3-oxoacyl-[acyl-carrier-protein] reductase (COG1028; EC 1.1.1.100): MICH65_RS03150 (WP_161931962.1, 252 aa)
Not found in this genome: AccA (COG0825), AccB (COG0511), AccC (COG0439), AccD (COG0777), FabD (COG0331), FabH (COG0332), FabA (COG0764), FabI (COG0623), FabB (COG0304), PaaJ (COG0183), FadB (COG1250), CaiD (COG1024), CaiA (COG1960), AcpP (COG0236)
